Pathway: Nucleotide excision repair - Halocella sp. SP3-1
KEGG pathway hals03420
Organism: Halocella sp. SP3-1 (Prokaryotes > Bacteria > Clostridia > Halocella)
Genes are placed on KEGG's reference pathway by orthology. The organism may not use every step.
Class: Genetic Information Processing > Replication and repair

Genes:
  mfd (D7D81_00510): transcription-repair coupling factor [K03723; EC 5.6.2.4]
  uvrA (D7D81_05565): excinuclease ABC subunit UvrA [K03701]
  uvrB (D7D81_05560): excinuclease ABC subunit UvrB [K03702]
  uvrC (D7D81_05570): excinuclease ABC subunit UvrC [K03703]
  D7D81_04040: DNA helicase UvrD [K03657; EC 5.6.2.4]
  D7D81_08490: ATP-dependent helicase [K03657; EC 5.6.2.4]
  D7D81_08760: helicase [K03657; EC 5.6.2.4]
  pcrA (D7D81_17605): DNA helicase PcrA [K03657; EC 5.6.2.4]
  polA (D7D81_15350): DNA polymerase I [K02335; EC 2.7.7.7]
  ligA (D7D81_17520): NAD-dependent DNA ligase LigA [K01972; EC 6.5.1.2]
